A KEGG organism pathway
Organism: Horticoccus luteus (Prokaryotes > Bacteria > Verrucomicrobiota > Horticoccus)
The steps and any description are KEGG's general ones. This genome's genes are matched to them by orthology.

## Reactions
- Cephalosporin C => Deacetylcephalosporin C. Cephalosporin C + H2O <=> Deacetylcephalosporin C + Acetate (R03062, EC 3.1.1.41). Catalysed by cephalosporin-C deacetylase: K0B96_09155.
- Penicillin => 6-Aminopenicillanate. Penicillin + H2O <=> Carboxylate + 6-Aminopenicillanate (R02170, EC 3.5.1.11). Catalysed by penicillin G amidase: K0B96_15250.

The pathway described above: Penicillin and cephalosporin biosynthesis - Horticoccus luteus
KEGG pathway ole00311
Class: Metabolism > Biosynthesis of other secondary metabolites

Penicillins (Penams) and cephalosporins (cephems) are beta-lactam antibiotics containing 6-aminopenicillanate (6-APA) and 7-aminocephalosporanate (7-ACA) nuclei, respectively. 6-APA and 7-ACA are key intermediates for a variety of semisynthetic penicillin and cephalosporin derivatives. Penicillins are produced only by fungi, while cephalosporins (including cephamycins) are produced by fungi and bacteria. Both antibiotics are synthesized from L-2-aminoadipate, L-cysteine and L-valine through a common pathway. It starts with the condensation of these three amino acids by the non-ribosomal peptide synthetase to form the tripeptide delta-(L-2-aminoadipyl)-L-cysteinyl-D-valine (ACV). The linear ACV tripeptide is then converted to bicyclic isopenicillin N by isopenicillin N synthase, in which the beta-lactam ring is formed. Isopenicillin N is the branch point of penicillin and cephalosporin pathways.
